EMBL GEMs Hyphomonas beringensis 25B14 1: Murein Recycling
Organism: Hyphomonas beringensis 25B14 1
28 reactions and 15 genes.
The model file names no subsystems; reactions are grouped by the subsystem or pathway that their identifiers have in BiGG, VMH, KEGG or MetaCyc, so a group may be only a fragment of its pathway.

reaction | equation | compartment | EC | gene rule | PMID
MDDEP4pp: Murein D,D-endopeptidase (murein4px4px4p) (periplasm) | H2O + Three disacharide linked murein units (tetrapeptide crosslinked tetrapeptide (A2pm->D-ala) & tetrapeptide corsslinked tetrapeptide (A2pm->D-ala)) (middle of chain) => Three disacharide linked murein units (tetrapeptide crosslinked tetrapeptide (A2pm->D-ala), one uncrosslinked tetrapaptide) (middle of chain) | periplasm | - | - | -
MLTGY4pp: Murein lytic transglycosylase (murein4px4p4p) (periplasm) | Three disacharide linked murein units (tetrapeptide crosslinked tetrapeptide (A2pm->D-ala), one uncrosslinked tetrapaptide) (middle of chain) => N-Acetyl-D-glucosamine(anhydrous)N-Acetylmuramyl-tetrapeptide + Two disacharide linked murein units, tetrapeptide corsslinked tetrapeptide (A2pm->D-ala) (middle of chain) | periplasm | - | WP_051601095.1 or WP_051601255.1 or WP_051601378.1 | -
AGM4PApp: N-Acetyl-D-glucosamine(anhydrous)N-Acetylmuramyl-tetrapeptide amidase (periplasm) | N-Acetyl-D-glucosamine(anhydrous)N-Acetylmuramyl-tetrapeptide + H2O => L-alanine-D-glutamate-meso-2,6-diaminoheptanedioate-D-alanine + N-Acetyl-D-glucosamine(anhydrous)N-Acetylmuramic acid | periplasm | - | WP_081811273.1 | -
4PEPTabcpp: Tetrapeptide (LalaDgluMdapDala) transport via ABC system (periplasm) | ATP [cytosol] + H2O [cytosol] + L-alanine-D-glutamate-meso-2,6-diaminoheptanedioate-D-alanine [periplasm] => L-alanine-D-glutamate-meso-2,6-diaminoheptanedioate-D-alanine [cytosol] + ADP [cytosol] + H+ [cytosol] + Phosphate [cytosol] | several | - | - | -
4PCP: Tetrapeptide L,D-carboxypeptidase | L-alanine-D-glutamate-meso-2,6-diaminoheptanedioate-D-alanine + H2O => L-alanine-D-glutamate-meso-2,6-diaminoheptanedioate + D-Alanine | cytosol | - | - | -
LADGMDH: L-alanyl-gamma-D-glutamyl-meso-diaminopimelate hydrolase | L-alanine-D-glutamate-meso-2,6-diaminoheptanedioate + H2O => Meso-2,6-Diaminoheptanedioate + L-alanine-D-glutamate | cytosol | - | - | -
ALAGLUE: L-alanyl-gamma-glutamate epimerase | L-alanine-D-glutamate <=> L-alanine-L-glutamate | cytosol | 5.1.1.20 | WP_034795491.1 | -
LALGP: L-alanyl-gamma-L-glutamate peptidase | L-alanine-L-glutamate + H2O => L-Alanine + L-Glutamate | cytosol | 3.4.13.18 | - | -
UM3PL: UDP-N-acetylmuramate:L-alanyl-gamma-D-glutamyl-meso-diaminopimelate ligase | L-alanine-D-glutamate-meso-2,6-diaminoheptanedioate + ATP + UDP-N-acetylmuramate => ADP + H+ + Phosphate + UDP-N-acetylmuramoyl-L-alanyl-D-gamma-glutamyl-meso-2,6-diaminopimelate | cytosol | - | - | -
AGMt2pp: GlcNAc-anhMurNAc transport in via proton symport (periplasm) | N-Acetyl-D-glucosamine(anhydrous)N-Acetylmuramic acid [periplasm] + H+ [periplasm] => N-Acetyl-D-glucosamine(anhydrous)N-Acetylmuramic acid [cytosol] + H+ [cytosol] | several | - | WP_034799752.1 | -
AGMH: N-Acetyl-D-glucosamine(anhydrous)N-Acetylmuramyl beta -1,4-N-acetylglucosaminidase | N-Acetyl-D-glucosamine(anhydrous)N-Acetylmuramic acid + H2O => N-Acetyl-D-glucosamine + 1,6-anhydrous-N-Acetylmuramate | cytosol | - | WP_081811185.1 | -
ACGAMK: N-acetylglucosamine kinase | N-Acetyl-D-glucosamine + ATP => N-Acetyl-D-glucosamine 6-phosphate + ADP + H+ | cytosol | 2.7.1.59 | - | -
ANHMK: 1,6-anhydrous-N-Acetylmuramate kinase | 1,6-anhydrous-N-Acetylmuramate + ATP + H2O => N-acetylmuramate 6-phosphate + ADP + H+ | cytosol | - | WP_081811256.1 | -
AGM4Pt2pp: GlcNAc-anhMurNAc tetrapeptide transport in via proton symport (periplasm) | N-Acetyl-D-glucosamine(anhydrous)N-Acetylmuramyl-tetrapeptide [periplasm] + H+ [periplasm] => N-Acetyl-D-glucosamine(anhydrous)N-Acetylmuramyl-tetrapeptide [cytosol] + H+ [cytosol] | several | - | WP_034799752.1 | -
AGM4PA: N-Acetyl-D-glucosamine(anhydrous)N-Acetylmuramyl-tetrapeptide amidase | N-Acetyl-D-glucosamine(anhydrous)N-Acetylmuramyl-tetrapeptide + H2O => L-alanine-D-glutamate-meso-2,6-diaminoheptanedioate-D-alanine + N-Acetyl-D-glucosamine(anhydrous)N-Acetylmuramic acid | cytosol | - | WP_034794495.1 | -
AGM4PH: N-Acetyl-D-glucosamine(anhydrous)N-Acetylmuramyl-tetrapeptide beta -1,4-N-acetylglucosaminidase | N-Acetyl-D-glucosamine(anhydrous)N-Acetylmuramyl-tetrapeptide + H2O => N-Acetyl-D-glucosamine + 1,6-anhydrous-N-Acetylmuramyl-tetrapeptide | cytosol | - | WP_081811185.1 | -
AM4PA: Anhydrous-N-Acetylmuramyl-tetrapeptide amidase | 1,6-anhydrous-N-Acetylmuramyl-tetrapeptide + H2O => L-alanine-D-glutamate-meso-2,6-diaminoheptanedioate-D-alanine + 1,6-anhydrous-N-Acetylmuramate | cytosol | - | WP_034794495.1 | -
MDDEP1pp: Murein D,D-endopeptidase (murein4px4p) (periplasm) | H2O + Two disacharide linked murein units, tetrapeptide corsslinked tetrapeptide (A2pm->D-ala) (middle of chain) => Two linked disacharide tetrapeptide murein units (uncrosslinked, middle of chain) | periplasm | - | - | -
MLTGY1pp: Murein lytic transglycosylase (murein4p4p) (periplasm) | Two linked disacharide tetrapeptide murein units (uncrosslinked, middle of chain) => 2 N-Acetyl-D-glucosamine(anhydrous)N-Acetylmuramyl-tetrapeptide | periplasm | - | WP_051601095.1 or WP_051601255.1 or WP_051601378.1 | -
MLDEP2pp: Murein L,D-endopeptidase (murein5px3p) (periplasm) | H2O + Two disacharide linked murein units, pentapeptide corsslinked tripeptide (A2pm->A2pm) (middle of chain) => Two linked disacharide pentapeptide and tripeptide murein units (uncrosslinked, middle of chain) | periplasm | - | WP_034794156.1 or WP_034794969.1 or WP_034795737.1 or WP_034797880.1 or WP_051601782.1 or WP_081811344.1 | -
MLTGY2pp: Murein lytic transglycosylase (murein4p3p) (periplasm) | Two linked disacharide tetrapeptide and tripeptide murein units (uncrosslinked, middle of chain) => N-Acetyl-D-glucosamine(anhydrous)N-Acetylmuramyl-tripeptide + N-Acetyl-D-glucosamine(anhydrous)N-Acetylmuramyl-tetrapeptide | periplasm | - | WP_051601095.1 or WP_051601255.1 or WP_051601378.1 | -
AGM3PApp: N-Acetyl-D-glucosamine(anhydrous)N-Acetylmuramyl-tripeptide amidase (periplasm) | N-Acetyl-D-glucosamine(anhydrous)N-Acetylmuramyl-tripeptide + H2O => L-alanine-D-glutamate-meso-2,6-diaminoheptanedioate + N-Acetyl-D-glucosamine(anhydrous)N-Acetylmuramic acid | periplasm | - | WP_081811273.1 | -
3PEPTabcpp: Tripeptide (LalaDgluMdap) transport via ABC system (periplasm) | ATP [cytosol] + H2O [cytosol] + L-alanine-D-glutamate-meso-2,6-diaminoheptanedioate [periplasm] => L-alanine-D-glutamate-meso-2,6-diaminoheptanedioate [cytosol] + ADP [cytosol] + H+ [cytosol] + Phosphate [cytosol] | several | - | - | -
AGM3Pt2pp: GlcNAc-anhMurNAc tripeptide transport in via proton symport (periplasm) | N-Acetyl-D-glucosamine(anhydrous)N-Acetylmuramyl-tripeptide [periplasm] + H+ [periplasm] => N-Acetyl-D-glucosamine(anhydrous)N-Acetylmuramyl-tripeptide [cytosol] + H+ [cytosol] | several | - | WP_034799752.1 | -
AGM3PA: N-Acetyl-D-glucosamine(anhydrous)N-Acetylmuramyl-tripeptide amidase | N-Acetyl-D-glucosamine(anhydrous)N-Acetylmuramyl-tripeptide + H2O => L-alanine-D-glutamate-meso-2,6-diaminoheptanedioate + N-Acetyl-D-glucosamine(anhydrous)N-Acetylmuramic acid | cytosol | - | WP_034794495.1 | -
AGM3PH: N-Acetyl-D-glucosamine(anhydrous)N-Acetylmuramyl-tripeptide beta -1,4-N-acetylglucosaminidase | N-Acetyl-D-glucosamine(anhydrous)N-Acetylmuramyl-tripeptide + H2O => N-Acetyl-D-glucosamine + 1,6-anhydrous-N-Acetylmuramyl-tripeptide | cytosol | - | WP_081811185.1 | -
AM3PA: Anhydrous-N-Acetylmuramyl-tripeptide amidase | 1,6-anhydrous-N-Acetylmuramyl-tripeptide + H2O => L-alanine-D-glutamate-meso-2,6-diaminoheptanedioate + 1,6-anhydrous-N-Acetylmuramate | cytosol | - | WP_034794495.1 | -
MLTGY3pp: Murein lytic transglycosylase (murein3p3p) (periplasm) | Two linked disacharide tripeptide murein units (uncrosslinked, middle of chain) => 2 N-Acetyl-D-glucosamine(anhydrous)N-Acetylmuramyl-tripeptide | periplasm | - | WP_051601095.1 or WP_051601255.1 or WP_051601378.1 | -

Genes: WP_034794495.1, WP_081811273.1, WP_081811185.1, WP_034799752.1, WP_034795491.1, WP_081811256.1, WP_034794156.1, WP_034794969.1, WP_034795737.1, WP_034797880.1, WP_051601782.1, WP_081811344.1, WP_051601095.1, WP_051601255.1, WP_051601378.1